EMBL GEMs Dickeya paradisiaca NCPPB 2511: Pentose phosphate pathway
Organism: Dickeya paradisiaca NCPPB 2511
12 reactions and 15 genes.
The model file names no subsystems; reactions are grouped by the subsystem or pathway that their identifiers have in BiGG, VMH, KEGG or MetaCyc, so a group may be only a fragment of its pathway.

reaction | equation | compartment | EC | gene rule | PMID
Glucose 6-phosphate dehydrogenase | D-Glucose 6-phosphate + NADP+ ⇌ 6-phospho-D-glucono-1,5-lactone + H+ + NADPH | cytosol | 1.1.1.49 | WP_015853832.1 | -
6-phosphogluconolactonase | 6-phospho-D-glucono-1,5-lactone + H2O → 6-Phospho-D-gluconate + H+ | cytosol | 3.1.1.31 | WP_012764802.1 | -
6-phosphogluconate dehydratase | 6-Phospho-D-gluconate → 2-Dehydro-3-deoxy-D-gluconate 6-phosphate + H2O | cytosol | 4.2.1.12 | WP_012764848.1 | -
2-dehydro-3-deoxy-phosphogluconate aldolase | 2-Dehydro-3-deoxy-D-gluconate 6-phosphate → Glyceraldehyde 3-phosphate + Pyruvate | cytosol | 4.1.2.55 | WP_015853831.1 | -
Transaldolase | Glyceraldehyde 3-phosphate + Sedoheptulose 7-phosphate ⇌ D-Erythrose 4-phosphate + D-Fructose 6-phosphate | cytosol | 2.2.1.2 | WP_012764206.1 or WP_015853845.1 | -
Sedoheptulose 1,7-bisphosphate D-glyceraldehyde-3-phosphate-lyase | Sedoheptulose 1,7-bisphosphate ⇌ Dihydroxyacetone phosphate + D-Erythrose 4-phosphate | cytosol | 4.1.2.13 | WP_012764185.1 | -
Transketolase | D-Erythrose 4-phosphate + D-Xylulose 5-phosphate ⇌ D-Fructose 6-phosphate + Glyceraldehyde 3-phosphate | cytosol | 2.2.1.1 | WP_012764182.1 or (WP_015855185.1 and WP_015855186.1) | -
Transketolase | Alpha-D-Ribose 5-phosphate + D-Xylulose 5-phosphate ⇌ Glyceraldehyde 3-phosphate + Sedoheptulose 7-phosphate | cytosol | 2.2.1.1 | WP_012764182.1 or (WP_015855185.1 and WP_015855186.1) | -
Phosphofructokinase (s7p) | ATP + Sedoheptulose 7-phosphate → ADP + H+ + Sedoheptulose 1,7-bisphosphate | cytosol | 2.7.1.11 | WP_015855457.1 | -
Phosphogluconate dehydrogenase | 6-Phospho-D-gluconate + NADP+ → CO2 + NADPH + D-Ribulose 5-phosphate | cytosol | 1.1.1.44 | WP_012764825.1 | -
Ribulose 5-phosphate 3-epimerase | D-Ribulose 5-phosphate ⇌ D-Xylulose 5-phosphate | cytosol | 5.1.3.1 | WP_012763980.1 | -
Ribose-5-phosphate isomerase | Alpha-D-Ribose 5-phosphate ⇌ D-Ribulose 5-phosphate | cytosol | 5.3.1.6 | WP_012764190.1 or WP_015853846.1 | -

Genes: WP_015853831.1, WP_012764848.1, WP_012764185.1, WP_015853832.1, WP_012764825.1, WP_015855457.1, WP_012764802.1, WP_012763980.1, WP_012764190.1, WP_015853846.1, WP_012764206.1, WP_015853845.1, WP_012764182.1, WP_015855185.1, WP_015855186.1